Glycerophospholipid metabolism in Methylobacterium mesophilicum SR1 6 6 (part 1 of 2)
Subsystem of AGORA2 Methylobacterium mesophilicum SR1 6 6, a genome-scale metabolic model of Methylobacterium mesophilicum SR1 6 6, version 2.01. It holds 180 reactions and 23 genes.
Reactions are grouped by the subsystem they have in other AGORA2 strains.

reaction | equation | compartment | EC | gene rule | PMID
AIHPDCOATA: 14-methyl-hexa-decanoyl-ACP[acyl-carrier-protein] transferase | 14-methyl-hexa-decanoyl-ACP + Coenzyme A <-> acyl carrier protein + fa12coa,Anteiso-C17:0 CoA Anteisoheptadecanoyl-CoA | cytoplasm | 2.3.1.180 | g.32388.CDS.3045 | -
2MBCOATA: 2-methylbutanoyl-CoA[acyl-carrier-protein] transferase | 2-methylbutanoyl-CoA(4-) + acyl carrier protein <-> 2-methylbutanoyl-ACP,2-methylbutyryl-ACP + Coenzyme A | cytoplasm | 2.3.1.180 | g.32388.CDS.3045 | -
AIPDCOATA: 12-methyl-tetra-decanoyl-ACP[acyl-carrier-protein] transferase | 12-methyl-tetra-decanoyl-ACP + Coenzyme A <-> acyl carrier protein + fa4coa,Anteiso-C15:0 CoA Anteisopentadecanoyl-CoA | cytoplasm | 2.3.1.180 | g.32388.CDS.3045 | -
IBCOATA: 2-methylpropionyl-CoA[acyl-carrier-protein] transferase | acyl carrier protein + isobutyryl-CoA(4-) <-> 2-methylpropionyl-ACP,isobutyryl-ACP + Coenzyme A | cytoplasm | 2.3.1.180 | g.32388.CDS.3045 | -
IHDCOATA: 14-methyl-pentadecanoyl-ACP[acyl-carrier-protein] transferase | 14-methyl-pentadecanoyl-ACP + Coenzyme A <-> acyl carrier protein + fa6coa,Iso-C16:0 CoA Isohexadecanoyl-CoA | cytoplasm | 2.3.1.180 | g.32388.CDS.3045 | -
IHPDCOATA: 15-methyl-hexa-decanoyl-ACP[acyl-carrier-protein] transferase | 15-methyl-hexa-decanoyl-ACP + Coenzyme A <-> acyl carrier protein + fa11coa, Iso-C17:0 CoA Isoheptadecanoyl-CoA | cytoplasm | 2.3.1.180 | g.32388.CDS.3045 | -
IPDCOATA: 13-methyl-tetra-decanoyl-ACP[acyl-carrier-protein] transferase | 13-methyl-tetra-decanoyl-ACP + Coenzyme A <-> acyl carrier protein + fa3coa,Iso-C15:0 CoA Isopentadecanoyl-CoA | cytoplasm | 2.3.1.180 | g.32388.CDS.3045 | -
ITDCOATA: 12-methyl-tridecanoyl-ACP[acyl-carrier-protein] transferase | 12-methyl-tridecanoyl-ACP + Coenzyme A <-> acyl carrier protein + fa1coa,Iso-C14:0 CoA Isotetradecanoyl-CoA | cytoplasm | 2.3.1.180 | g.32388.CDS.3045 | -
IVCOATA: 3-methylbutanoyl-CoA[acyl-carrier-protein] transferase | acyl carrier protein + Isovaleryl-CoA <-> 3-methylbutanoyl-ACP,isovaleryl-ACP + Coenzyme A | cytoplasm | 2.3.1.180 | g.32388.CDS.3045 | -
PMTCOATA: hexadecanoyl-ACP[acyl-carrier-protein] transferase | Coenzyme A + Palmitoyl-ACP (n-C16:0ACP) <-> acyl carrier protein + Palmitoyl-CoA (n-C16:0CoA) | cytoplasm | 2.3.1.180 | g.32388.CDS.3045 | -
STCOATA: stearyl-ACP[acyl-carrier-protein] transferase | Coenzyme A + Octadecanoyl-ACP (n-C18:0ACP) <-> acyl carrier protein + Stearoyl-CoA (n-C18:0CoA) | cytoplasm | 2.3.1.180 | g.32388.CDS.3045 | -
TDCOATA: tetradecanoyl-ACP[acyl-carrier-protein] transferase | Coenzyme A + Myristoyl-ACP (n-C14:0ACP) <-> acyl carrier protein + Tetradecanoyl-CoA (n-C14:0CoA) | cytoplasm | 2.3.1.180 | g.32388.CDS.3045 | -
ACOAAGPAT140: myristoyl-1-acylglycerol-3-phosphate O-acyltransferase | 1-tetradecanoyl-sn-glycerol 3-phosphate + Tetradecanoyl-CoA (n-C14:0CoA) -> Coenzyme A + 1,2-ditetradecanoyl-sn-glycerol 3-phosphate | cytoplasm | 2.3.1.51 | g.32388.CDS.1889 or g.32388.CDS.3164 or g.32388.CDS.2666 or g.32388.CDS.2120 | -
DASYN140: CDP-diacylglycerol synthetase (n-C14:0) | CTP + proton + 1,2-ditetradecanoyl-sn-glycerol 3-phosphate -> CDP-1,2-ditetradecanoylglycerol + Diphosphate | cytoplasm | 2.7.7.41 | g.32388.CDS.1992 | -
CDAPPA140: CDP-Diacylglycerol pyrophostatase (n-C14:0) | CDP-1,2-ditetradecanoylglycerol + Water -> CMP + 2 proton + 1,2-ditetradecanoyl-sn-glycerol 3-phosphate | cytoplasm | 3.6.1.26 | g.32388.CDS.2341 | -
PGSA140: Phosphatidylglycerol synthase (n-C14:0) | CDP-1,2-ditetradecanoylglycerol + Glycerol 3-phosphate -> CMP + proton + Phosphatidylglycerophosphate (ditetradecanoyl, n-C14:0) | cytoplasm | 2.7.8.5 | g.32388.CDS.1923 | -
PSSA140: Phosphatidylserine syntase (n-C14:0) | CDP-1,2-ditetradecanoylglycerol + L-serine -> CMP + proton + phosphatidylserine (ditetradecanoyl, n-C14:0) | cytoplasm | 2.7.8.8 | g.32388.CDS.3163 | -
PSD140: Phosphatidylserine decarboxylase (n-C14:0) | proton + phosphatidylserine (ditetradecanoyl, n-C14:0) -> Carbon dioxide + phosphatidylethanolamine (ditetradecanoyl, n-C14:0) | cytoplasm | 4.1.1.65 | g.32388.CDS.3266 or g.32388.CDS.689 | -
ACOAAGPAT180: stearoyl-1-acylglycerol-3-phosphate O-acyltransferase | 1-octadecanoyl-sn-glycerol 3-phosphate + Stearoyl-CoA (n-C18:0CoA) -> Coenzyme A + 1,2-dioctadecanoyl-sn-glycerol 3-phosphate | cytoplasm | 2.3.1.51 | g.32388.CDS.1889 or g.32388.CDS.2666 or g.32388.CDS.3164 or g.32388.CDS.2120 | -
DASYN180: CDP-diacylglycerol synthetase (n-C18:0) | CTP + proton + 1,2-dioctadecanoyl-sn-glycerol 3-phosphate -> CDP-1,2-dioctadecanoylglycerol + Diphosphate | cytoplasm | 2.7.7.41 | g.32388.CDS.1992 | -
CDAPPA180: CDP-Diacylglycerol pyrophostatase (n-C18:0) | CDP-1,2-dioctadecanoylglycerol + Water -> CMP + 2 proton + 1,2-dioctadecanoyl-sn-glycerol 3-phosphate | cytoplasm | 3.6.1.26 | g.32388.CDS.2341 | -
PGSA180: Phosphatidylglycerol synthase (n-C18:0) | CDP-1,2-dioctadecanoylglycerol + Glycerol 3-phosphate -> CMP + proton + Phosphatidylglycerophosphate (dioctadecanoyl, n-C18:0) | cytoplasm | 2.7.8.5 | g.32388.CDS.1923 | -
PGPP180: phosphatidylglycerol phosphate phosphatase (n-C18:0) | Water + Phosphatidylglycerophosphate (dioctadecanoyl, n-C18:0) -> Phosphatidylglycerol (dioctadecanoyl, n-C18:0) + hydrogenphosphate | cytoplasm | 3.1.3.27 | - | -
CLPNS180: stearoyl-cardiolipin synthase | 2 Phosphatidylglycerol (dioctadecanoyl, n-C18:0) <-> cardiolipin (tetraoctadecanoyl, n-C18:0) + Glycerol | cytoplasm | 2.7.8.- | g.32388.CDS.4428 | -
CLPNS140: myristoyl-cardiolipin synthase | 2 Phosphatidylglycerol (ditetradecanoyl, n-C14:0) <-> cardiolipin (tetratetradecanoyl, n-C14:0) + Glycerol | cytoplasm | 2.7.8.- | g.32388.CDS.4428 | -
CLPNS160: palmitoyl-cardiolipin synthase | 2 Phosphatidylglycerol (dihexadecanoyl, n-C16:0) <-> cardiolipin (tetrahexadecanoyl, n-C16:0) + Glycerol | cytoplasm | 2.7.8.- | g.32388.CDS.4428 | -
CLPNSAI15: anteisopentadecanoyl-cardiolipin synthase | 2 Phosphatidylglycerol (12-methyl-tetradecanoyl, anteiso-C15) <-> cardiolipin (12-methyl-tetradecanoyl, anteiso-C15) + Glycerol | cytoplasm | 2.7.8.- | g.32388.CDS.4428 | -
CLPNSAI17: anteisoheptadecanoyl-cardiolipin synthase | 2 Phosphatidylglycerol (14-methyl-hexadecanoyl, anteiso-C17) <-> cardiolipin (14-methyl-hexadecanoyl, anteiso-C17) + Glycerol | cytoplasm | 2.7.8.- | g.32388.CDS.4428 | -
CLPNSI14: isotetradecanoyl-cardiolipin synthase | 2 Phosphatidylglycerol (12-methyltridecanoyl, iso-C14) <-> cardiolipin (12-methyl-tridecanoyl, iso-C14) + Glycerol | cytoplasm | 2.7.8.- | g.32388.CDS.4428 | -
CLPNSI15: isopentadecanoyl-cardiolipin synthase | 2 Phosphatidylglycerol (13-methyltetradecanoyl, iso-C15) <-> cardiolipin (13-methyl-tetradecanoyl, iso-C15) + Glycerol | cytoplasm | 2.7.8.- | g.32388.CDS.4428 | -
CLPNSI16: isohexadecanoyl-cardiolipin synthase | 2 Phosphatidylglycerol (14-methylpentadecanoyl, iso-C16) <-> cardiolipin (14-methyl-pentadecanoyl, iso-C16) + Glycerol | cytoplasm | 2.7.8.- | g.32388.CDS.4428 | -
CLPNSI17: isoheptadecanoyl-cardiolipin synthase | 2 Phosphatidylglycerol (15-methyl-hexadecanoyl, iso-C17) <-> cardiolipin (15-methyl-hexadecanoyl, iso-C17) + Glycerol | cytoplasm | 2.7.8.- | g.32388.CDS.4428 | -
GLYK: Glycerol Kinase | ATP + Glycerol -> ADP + Glycerol 3-phosphate + proton | cytoplasm | 2.7.1.30 | g.32388.CDS.4799 | -
G3PAT120: glycerol-3-phosphate acyltransferase (C12:0) | Dodecanoyl-ACP (n-C12:0ACP) + Glycerol 3-phosphate -> 1-acyl-sn-glycerol 3-phosphate(2-) + acyl carrier protein | cytoplasm | 2.3.1.15 | g.32388.CDS.634 and g.32388.CDS.37 | -
AGPAT120: 1-tetradecanoyl-sn-glycerol 3-phosphate O-acyltransferase (n-C12:0) | 1-acyl-sn-glycerol 3-phosphate(2-) + Dodecanoyl-ACP (n-C12:0ACP) -> acyl carrier protein + 1,2-didodecanoyl-sn-glycerol 3-phosphate | cytoplasm | 2.3.1.51 | g.32388.CDS.1889 or g.32388.CDS.2120 or g.32388.CDS.2666 or g.32388.CDS.3164 | -
DASYN120: CDP-diacylglycerol synthetase (n-C12:0) | CTP + proton + 1,2-didodecanoyl-sn-glycerol 3-phosphate -> CDP-1,2-didodecanoylglycerol + Diphosphate | cytoplasm | 2.7.7.41 | g.32388.CDS.1992 | -
CDAPPA120: CDP-Diacylglycerol pyrophostatase (n-C12:0) | CDP-1,2-didodecanoylglycerol + Water -> CMP + 2 proton + 1,2-didodecanoyl-sn-glycerol 3-phosphate | cytoplasm | 3.6.1.26 | g.32388.CDS.2341 | -
PGSA120: Phosphatidylglycerol synthase (n-C12:0) | CDP-1,2-didodecanoylglycerol + Glycerol 3-phosphate -> CMP + proton + Phosphatidylglycerophosphate (didodecanoyl, n-C12:0) | cytoplasm | 2.7.8.5 | g.32388.CDS.1923 | -
PSSA120: Phosphatidylserine syntase (n-C12:0) | CDP-1,2-didodecanoylglycerol + L-serine -> CMP + proton + phosphatidylserine (didodecanoyl, n-C12:0) | cytoplasm | 2.7.8.8 | g.32388.CDS.3163 | -
PSD120: Phosphatidylserine decarboxylase (n-C12:0) | proton + phosphatidylserine (didodecanoyl, n-C12:0) -> Carbon dioxide + phosphatidylethanolamine (didodecanoyl, n-C12:0) | cytoplasm | 4.1.1.65 | g.32388.CDS.3266 or g.32388.CDS.689 | -
LPLIPAL1A120: Lysophospholipase L1 (2-acylglycerophosphotidate, n-C12:0) | 1-acyl-sn-glycerol 3-phosphate(2-) + Water -> laurate + Glycerol 3-phosphate + proton | cytoplasm | 3.1.1.5 | g.32388.CDS.3521 | -
G3PAT140: glycerol-3-phosphate acyltransferase (C14:0) | Glycerol 3-phosphate + Myristoyl-ACP (n-C14:0ACP) -> 1-tetradecanoyl-sn-glycerol 3-phosphate + acyl carrier protein | cytoplasm | 2.3.1.15 | g.32388.CDS.634 and g.32388.CDS.37 | -
AGPAT140: 1-tetradecanoyl-sn-glycerol 3-phosphate O-acyltransferase (n-C14:0) | 1-tetradecanoyl-sn-glycerol 3-phosphate + Myristoyl-ACP (n-C14:0ACP) -> acyl carrier protein + 1,2-ditetradecanoyl-sn-glycerol 3-phosphate | cytoplasm | 2.3.1.51 | g.32388.CDS.1889 or g.32388.CDS.2120 or g.32388.CDS.2666 or g.32388.CDS.3164 | -
LPLIPAL1A140: Lysophospholipase L1 (2-acylglycerophosphotidate, n-C14:0) | 1-tetradecanoyl-sn-glycerol 3-phosphate + Water -> Glycerol 3-phosphate + proton + tetradecanoate (n-C14:0) | cytoplasm | 3.1.1.5 | g.32388.CDS.3521 | -
G3PAT141: glycerol-3-phosphate acyltransferase (C14:1) | Glycerol 3-phosphate + cis-tetradec-7-enoyl-[acyl-carrier protein] (n-C14:1) -> 1-tetradec-7-enoyl-sn-glycerol 3-phosphate + acyl carrier protein | cytoplasm | 2.3.1.15 | g.32388.CDS.37 and g.32388.CDS.634 | -
AGPAT141: 1-tetradec-7-enoyl-sn-glycerol 3-phosphate O-acyltransferase (n-C14:1) | 1-tetradec-7-enoyl-sn-glycerol 3-phosphate + cis-tetradec-7-enoyl-[acyl-carrier protein] (n-C14:1) -> acyl carrier protein + 1,2-ditetradec-7-enoyl-sn-glycerol 3-phosphate | cytoplasm | 2.3.1.51 | g.32388.CDS.2120 or g.32388.CDS.2666 or g.32388.CDS.3164 or g.32388.CDS.1889 | -
DASYN141: CDP-diacylglycerol synthetase (n-C14:1) | CTP + proton + 1,2-ditetradec-7-enoyl-sn-glycerol 3-phosphate -> CDP-1,2-ditetradec-7-enoylglycerol + Diphosphate | cytoplasm | 2.7.7.41 | g.32388.CDS.1992 | -
CDAPPA141: CDP-Diacylglycerol pyrophostatase (n-C14:1) | CDP-1,2-ditetradec-7-enoylglycerol + Water -> CMP + 2 proton + 1,2-ditetradec-7-enoyl-sn-glycerol 3-phosphate | cytoplasm | 3.6.1.26 | g.32388.CDS.2341 | -
PGSA141: Phosphatidylglycerol synthase (n-C14:1) | CDP-1,2-ditetradec-7-enoylglycerol + Glycerol 3-phosphate -> CMP + proton + Phosphatidylglycerophosphate (ditetradec-7-enoyl, n-C14:1) | cytoplasm | 2.7.8.5 | g.32388.CDS.1923 | -
PSSA141: Phosphatidylserine syntase (n-C14:1) | CDP-1,2-ditetradec-7-enoylglycerol + L-serine -> CMP + proton + phosphatidylserine (ditetradec-7-enoyl, n-C14:1) | cytoplasm | 2.7.8.8 | g.32388.CDS.3163 | -
PSD141: Phosphatidylserine decarboxylase (n-C14:1) | proton + phosphatidylserine (ditetradec-7-enoyl, n-C14:1) -> Carbon dioxide + phosphatidylethanolamine (ditetradec-7-enoyl, n-C14:1) | cytoplasm | 4.1.1.65 | g.32388.CDS.3266 or g.32388.CDS.689 | -
LPLIPAL1A141: Lysophospholipase L1 (2-acylglycerophosphotidate, n-C14:1) | 1-tetradec-7-enoyl-sn-glycerol 3-phosphate + Water -> Glycerol 3-phosphate + proton + tetradecenoate (n-C14:1) | cytoplasm | 3.1.1.5 | g.32388.CDS.3521 | -
G3PAT160: glycerol-3-phosphate acyltransferase (C16:0) | Glycerol 3-phosphate + Palmitoyl-ACP (n-C16:0ACP) -> 1-hexadecanoyl-sn-glycerol 3-phosphate + acyl carrier protein | cytoplasm | 2.3.1.15 | g.32388.CDS.37 and g.32388.CDS.634 | -
ACOAAGPAT160: palmitoyl-1-acylglycerol-3-phosphate O-acyltransferase | 1-hexadecanoyl-sn-glycerol 3-phosphate + Palmitoyl-CoA (n-C16:0CoA) -> Coenzyme A + 1,2-dihexadecanoyl-sn-glycerol 3-phosphate | cytoplasm | 2.3.1.51 | g.32388.CDS.1889 or g.32388.CDS.2666 or g.32388.CDS.3164 or g.32388.CDS.2120 | -
DASYN160: CDP-diacylglycerol synthetase (n-C16:0) | CTP + proton + 1,2-dihexadecanoyl-sn-glycerol 3-phosphate -> CDP-1,2-dihexadecanoylglycerol + Diphosphate | cytoplasm | 2.7.7.41 | g.32388.CDS.1992 | -
CDAPPA160: CDP-Diacylglycerol pyrophostatase (n-C16:0) | CDP-1,2-dihexadecanoylglycerol + Water -> CMP + 2 proton + 1,2-dihexadecanoyl-sn-glycerol 3-phosphate | cytoplasm | 3.6.1.26 | g.32388.CDS.2341 | -
PGSA160: Phosphatidylglycerol synthase (n-C16:0) | CDP-1,2-dihexadecanoylglycerol + Glycerol 3-phosphate -> CMP + proton + Phosphatidylglycerophosphate (dihexadecanoyl, n-C16:0) | cytoplasm | 2.7.8.5 | g.32388.CDS.1923 | -
PSSA160: Phosphatidylserine syntase (n-C16:0) | CDP-1,2-dihexadecanoylglycerol + L-serine -> CMP + proton + phosphatidylserine (dihexadecanoyl, n-C16:0) | cytoplasm | 2.7.8.8 | g.32388.CDS.3163 | -
PSD160: Phosphatidylserine decarboxylase (n-C16:0) | proton + phosphatidylserine (dihexadecanoyl, n-C16:0) -> Carbon dioxide + phosphatidylethanolamine (dihexadecanoyl, n-C16:0) | cytoplasm | 4.1.1.65 | g.32388.CDS.3266 or g.32388.CDS.689 | -
AGPAT160: 1-hexadecanoyl-sn-glycerol 3-phosphate O-acyltransferase (n-C16:0) | 1-hexadecanoyl-sn-glycerol 3-phosphate + Palmitoyl-ACP (n-C16:0ACP) -> acyl carrier protein + 1,2-dihexadecanoyl-sn-glycerol 3-phosphate | cytoplasm | 2.3.1.51 | g.32388.CDS.2666 or g.32388.CDS.3164 or g.32388.CDS.2120 or g.32388.CDS.1889 | -
LPLIPAL1A160: Lysophospholipase L1 (2-acylglycerophosphotidate, n-C16:0) | 1-hexadecanoyl-sn-glycerol 3-phosphate + Water -> Glycerol 3-phosphate + proton + Hexadecanoate (n-C16:0) | cytoplasm | 3.1.1.5 | g.32388.CDS.3521 | -
G3PAT161: glycerol-3-phosphate acyltransferase (C16:1) | Glycerol 3-phosphate + cis-hexadec-9-enoyl-[acyl-carrier protein] (n-C16:1) -> 1-hexadec-9-enoyl-sn-glycerol 3-phosphate + acyl carrier protein | cytoplasm | 2.3.1.15 | g.32388.CDS.634 and g.32388.CDS.37 | -
AGPAT161: 1-hexadec-7-enoyl-sn-glycerol 3-phosphate O-acyltransferase (n-C16:1) | 1-hexadec-9-enoyl-sn-glycerol 3-phosphate + cis-hexadec-9-enoyl-[acyl-carrier protein] (n-C16:1) -> acyl carrier protein + 1,2-dihexadec-9-enoyl-sn-glycerol 3-phosphate | cytoplasm | 2.3.1.51 | g.32388.CDS.1889 or g.32388.CDS.2120 or g.32388.CDS.2666 or g.32388.CDS.3164 | -
DASYN161: CDP-diacylglycerol synthetase (n-C16:1) | CTP + proton + 1,2-dihexadec-9-enoyl-sn-glycerol 3-phosphate -> CDP-1,2-dihexadec-9-enoylglycerol + Diphosphate | cytoplasm | 2.7.7.41 | g.32388.CDS.1992 | -
CDAPPA161: CDP-Diacylglycerol pyrophostatase (n-C16:1) | CDP-1,2-dihexadec-9-enoylglycerol + Water -> CMP + 2 proton + 1,2-dihexadec-9-enoyl-sn-glycerol 3-phosphate | cytoplasm | 3.6.1.26 | g.32388.CDS.2341 | -
PGSA161: Phosphatidylglycerol synthase (n-C16:1) | CDP-1,2-dihexadec-9-enoylglycerol + Glycerol 3-phosphate -> CMP + proton + Phosphatidylglycerophosphate (dihexadec-9-enoyl, n-C16:1) | cytoplasm | 2.7.8.5 | g.32388.CDS.1923 | -
PSSA161: Phosphatidylserine syntase (n-C16:1) | CDP-1,2-dihexadec-9-enoylglycerol + L-serine -> CMP + proton + phosphatidylserine (dihexadec-9-enoyl, n-C16:1) | cytoplasm | 2.7.8.8 | g.32388.CDS.3163 | -
PSD161: Phosphatidylserine decarboxylase (n-C16:1) | proton + phosphatidylserine (dihexadec-9-enoyl, n-C16:1) -> Carbon dioxide + phosphatidylethanolamine (dihexadec-9enoyl, n-C16:1) | cytoplasm | 4.1.1.65 | g.32388.CDS.689 or g.32388.CDS.3266 | -
LPLIPAL1A161: Lysophospholipase L1 (2-acylglycerophosphotidate, n-C16:1) | 1-hexadec-9-enoyl-sn-glycerol 3-phosphate + Water -> Glycerol 3-phosphate + proton + Hexadecenoate (n-C16:1) | cytoplasm | 3.1.1.5 | g.32388.CDS.3521 | -
G3PAT180: glycerol-3-phosphate acyltransferase (C18:0) | Glycerol 3-phosphate + Octadecanoyl-ACP (n-C18:0ACP) -> 1-octadecanoyl-sn-glycerol 3-phosphate + acyl carrier protein | cytoplasm | 2.3.1.15 | g.32388.CDS.634 and g.32388.CDS.37 | -
AGPAT180: 1-octadecanoyl-sn-glycerol 3-phosphate O-acyltransferase (n-C18:0) | 1-octadecanoyl-sn-glycerol 3-phosphate + Octadecanoyl-ACP (n-C18:0ACP) -> acyl carrier protein + 1,2-dioctadecanoyl-sn-glycerol 3-phosphate | cytoplasm | 2.3.1.51 | g.32388.CDS.2120 or g.32388.CDS.3164 or g.32388.CDS.2666 or g.32388.CDS.1889 | -
LPLIPAL1A180: Lysophospholipase L1 (2-acylglycerophosphotidate, n-C18:0) | 1-octadecanoyl-sn-glycerol 3-phosphate + Water -> Glycerol 3-phosphate + proton + octadecanoate (n-C18:0) | cytoplasm | 3.1.1.5 | g.32388.CDS.3521 | -
G3PAT181: glycerol-3-phosphate acyltransferase (C18:1) | Glycerol 3-phosphate + cis-octadec-11-enoyl-[acyl-carrier protein] (n-C18:1) -> 1-octadec-11-enoyl-sn-glycerol 3-phosphate + acyl carrier protein | cytoplasm | 2.3.1.15 | g.32388.CDS.634 and g.32388.CDS.37 | -
AGPAT181: 1-octadec-7-enoyl-sn-glycerol 3-phosphate O-acyltransferase (n-C18:1) | 1-octadec-11-enoyl-sn-glycerol 3-phosphate + cis-octadec-11-enoyl-[acyl-carrier protein] (n-C18:1) -> acyl carrier protein + 1,2-dioctadec-11-enoyl-sn-glycerol 3-phosphate | cytoplasm | 2.3.1.51 | g.32388.CDS.2120 or g.32388.CDS.3164 or g.32388.CDS.2666 or g.32388.CDS.1889 | -
DASYN181: CDP-diacylglycerol synthetase (n-C18:1) | CTP + proton + 1,2-dioctadec-11-enoyl-sn-glycerol 3-phosphate -> CDP-1,2-dioctadec-11-enoylglycerol + Diphosphate | cytoplasm | 2.7.7.41 | g.32388.CDS.1992 | -
CDAPPA181: CDP-Diacylglycerol pyrophostatase (n-C18:1) | CDP-1,2-dioctadec-11-enoylglycerol + Water -> CMP + 2 proton + 1,2-dioctadec-11-enoyl-sn-glycerol 3-phosphate | cytoplasm | 3.6.1.26 | g.32388.CDS.2341 | -
PGSA181: Phosphatidylglycerol synthase (n-C18:1) | CDP-1,2-dioctadec-11-enoylglycerol + Glycerol 3-phosphate -> CMP + proton + Phosphatidylglycerophosphate (dioctadec-11-enoyl, n-C18:1) | cytoplasm | 2.7.8.5 | g.32388.CDS.1923 | -
PSSA181: Phosphatidylserine syntase (n-C18:1) | CDP-1,2-dioctadec-11-enoylglycerol + L-serine -> CMP + proton + phosphatidylserine (dioctadec-11-enoyl, n-C18:1) | cytoplasm | 2.7.8.8 | g.32388.CDS.3163 | -
PSD181: Phosphatidylserine decarboxylase (n-C18:1) | proton + phosphatidylserine (dioctadec-11-enoyl, n-C18:1) -> Carbon dioxide + phosphatidylethanolamine (dioctadec-11-enoyl, n-C18:1) | cytoplasm | 4.1.1.65 | g.32388.CDS.689 or g.32388.CDS.3266 | -
LPLIPAL1A181: Lysophospholipase L1 (2-acylglycerophosphotidate, n-C18:1) | 1-octadec-11-enoyl-sn-glycerol 3-phosphate + Water -> Glycerol 3-phosphate + proton + octadecenoate (n-C18:1) | cytoplasm | 3.1.1.5 | g.32388.CDS.3521 | -
G3PATAI15: anteisopentadecanoyl-glycerol-3-phosphate O-acyltransferase | fa4coa,Anteiso-C15:0 CoA Anteisopentadecanoyl-CoA + Glycerol 3-phosphate + proton -> 1-anteisopentadecanoyl-sn-glycerol 3-phosphate (12-methyl-tetradecanoyl, anteiso-C15) + Coenzyme A | cytoplasm | 2.3.1.15 | g.32388.CDS.37 and g.32388.CDS.634 | -
ACOAAGPATAI15: anteisopentadecanoyl-1-acylglycerol-3-phosphate O-acyltransferase | 1-anteisopentadecanoyl-sn-glycerol 3-phosphate (12-methyl-tetradecanoyl, anteiso-C15) + fa4coa,Anteiso-C15:0 CoA Anteisopentadecanoyl-CoA -> Coenzyme A + proton + 1,2-dianteisopentadecanoyl-sn-glycerol 3-phosphate (12-methyl-tetradecanoyl, anteiso-C15) | cytoplasm | 2.3.1.51 | g.32388.CDS.3164 or g.32388.CDS.2666 or g.32388.CDS.2120 or g.32388.CDS.1889 | -
DASYNAI15: anteisopentadecanoyl-phosphatidate cytidylyltransferase | CTP + proton + 1,2-dianteisopentadecanoyl-sn-glycerol 3-phosphate (12-methyl-tetradecanoyl, anteiso-C15) -> CDP-1,2-dianteisopentadecanoylglycerol (12-methyl-tetradecanoyl, anteiso-C15) + Diphosphate | cytoplasm | 2.7.7.41 | g.32388.CDS.1992 | -
PGSAAI15: anteisopentadecanoyl-CDPdiacylglycerolsn-glycerol-3-phosphate 3-phosphatidyltransferase | CDP-1,2-dianteisopentadecanoylglycerol (12-methyl-tetradecanoyl, anteiso-C15) + Glycerol 3-phosphate -> CMP + proton + Phosphatidylglycerophosphate (12-methyl-tetradecanoyl, anteiso-C15) | cytoplasm | 2.7.8.5 | g.32388.CDS.1923 | -
PSSAAI15: anteisopentadecanoyl-CDPdiacylglycerol-serine O-phosphatidyltransferase | CDP-1,2-dianteisopentadecanoylglycerol (12-methyl-tetradecanoyl, anteiso-C15) + L-serine -> CMP + proton + Phosphatidylserine (12-methyl-tetradecanoyl, anteiso-C15) | cytoplasm | 2.7.8.8 | g.32388.CDS.3163 | -
PSDAI15: anteisopentadecanoyl-phosphatidylserine decarboxylase | proton + Phosphatidylserine (12-methyl-tetradecanoyl, anteiso-C15) -> Carbon dioxide + Phosphatidylethanolamine (12-methyl-tetradecanoyl, anteiso-C15) | cytoplasm | 4.1.1.65 | g.32388.CDS.3266 or g.32388.CDS.689 | -
G3PATAI17: anteisoheptadecanoyl-glycerol-3-phosphate O-acyltransferase | fa12coa,Anteiso-C17:0 CoA Anteisoheptadecanoyl-CoA + Glycerol 3-phosphate -> 1-anteisoheptadecanoyl-sn-glycerol 3-phosphate (14-methyl-hexadecanoyl, anteiso-C17) + Coenzyme A | cytoplasm | 2.3.1.15 | g.32388.CDS.37 and g.32388.CDS.634 | -
ACOAAGPATAI17: anteisoheptadecanoyl-1-acylglycerol-3-phosphate O-acyltransferase | 1-anteisoheptadecanoyl-sn-glycerol 3-phosphate (14-methyl-hexadecanoyl, anteiso-C17) + fa12coa,Anteiso-C17:0 CoA Anteisoheptadecanoyl-CoA -> Coenzyme A + 1,2-dianteisoheptadecanoyl-sn-glycerol 3-phosphate (14-methyl-hexadecanoyl, anteiso-C17) | cytoplasm | 2.3.1.51 | g.32388.CDS.1889 or g.32388.CDS.3164 or g.32388.CDS.2666 or g.32388.CDS.2120 | -
DASYNAI17: anteisoheptadecanoyl-phosphatidate cytidylyltransferase | CTP + proton + 1,2-dianteisoheptadecanoyl-sn-glycerol 3-phosphate (14-methyl-hexadecanoyl, anteiso-C17) -> CDP-1,2-dianteisoheptadecanoylglycerol (14-methyl-hexadecanoyl, anteiso-C17) + Diphosphate | cytoplasm | 2.7.7.41 | g.32388.CDS.1992 | -
PGSAAI17: anteisoheptadecanoyl-CDPdiacylglycerolsn-glycerol-3-phosphate 3-phosphatidyltransferase | CDP-1,2-dianteisoheptadecanoylglycerol (14-methyl-hexadecanoyl, anteiso-C17) + Glycerol 3-phosphate -> CMP + proton + Phosphatidylglycerophosphate (14-methyl-hexadecanoyl, anteiso-C17) | cytoplasm | 2.7.8.5 | g.32388.CDS.1923 | -
PGPPAI17: anteisoheptadecanoyl-Phosphatidylglycerophosphate phosphohydrolase | Water + Phosphatidylglycerophosphate (14-methyl-hexadecanoyl, anteiso-C17) -> Phosphatidylglycerol (14-methyl-hexadecanoyl, anteiso-C17) + hydrogenphosphate | cytoplasm | 3.1.3.27 | - | -
PSSAAI17: anteisoheptadecanoyl-CDPdiacylglycerol-serine O-phosphatidyltransferase | CDP-1,2-dianteisoheptadecanoylglycerol (14-methyl-hexadecanoyl, anteiso-C17) + L-serine -> CMP + proton + Phosphatidylserine (14-methyl-hexadecanoyl, anteiso-C17) | cytoplasm | 2.7.8.8 | g.32388.CDS.3163 | -